Inositol phosphate metabolism - Halorientalis sp. IM1011
KEGG pathway hali00562
Organism: Halorientalis sp. IM1011 (Prokaryotes > Archaea > Methanobacteriota > Halorientalis)
Genes are placed on KEGG's reference pathway by orthology. The organism may not use every step.
Class: Metabolism > Carbohydrate metabolism

Reactions:
1D-myo-Inositol 3-phosphate => myo-Inositol. 1D-myo-Inositol 3-phosphate + H2O <=> myo-Inositol + Orthophosphate (R01187, EC 3.1.3.25). Catalysed by myo-inositol-1(or 4)-monophosphatase: BV210_15640.
Inositol 1-phosphate => myo-Inositol. Inositol 1-phosphate + H2O <=> myo-Inositol + Orthophosphate (R01185, EC 3.1.3.25). Catalysed by myo-inositol-1(or 4)-monophosphatase: BV210_15640.
Glycerone phosphate => D-Glyceraldehyde 3-phosphate. D-Glyceraldehyde 3-phosphate <=> Glycerone phosphate (R01015, EC 5.3.1.1). Catalysed by triosephosphate isomerase (TIM): BV210_00200.
myo-Inositol 4-phosphate => myo-Inositol. myo-Inositol 4-phosphate + H2O <=> myo-Inositol + Orthophosphate (R01186, EC 3.1.3.25). Catalysed by myo-inositol-1(or 4)-monophosphatase: BV210_15640.
